Pathway: Streptomycin biosynthesis - Erysipelothrix rhusiopathiae Fujisawa
KEGG pathway erh00521
Organism: Erysipelothrix rhusiopathiae Fujisawa (Prokaryotes > Bacteria > other Bacillota > Erysipelothrix)
The steps and any description are KEGG's general ones. This genome's genes are matched to them by orthology.
Class: Metabolism > Biosynthesis of other secondary metabolites

Reactions
D-Glucose 1-phosphate <=> D-Glucose 6-phosphate (R08639, EC 5.4.2.2). Catalysed by phosphoglucomutase: ERH_1579.
1D-myo-Inositol 3-phosphate => myo-Inositol. 1D-myo-Inositol 3-phosphate + H2O <=> myo-Inositol + Orthophosphate (R01187, EC 3.1.3.25). Catalysed by myo-inositol-1(or 4)-monophosphatase: suhB.1 (ERH_0146), suhB.2 (ERH_0147).
D-Glucose => D-Glucose 6-phosphate. ATP + D-Glucose <=> ADP + D-Glucose 6-phosphate (R00299, EC 2.7.1.2). Catalysed by glucokinase: glk.1 (ERH_0239), glk.2 (ERH_1009).
